L-histidine degradation into L-glutamate in Novispirillum itersonii

Class: Amino-acid degradation. Proteins placed by automatic annotation (unreviewed entries).

Sub-pathway: N-formimidoyl-L-glutamate from L-histidine
Step 1 of 3: histidine ammonia-lyase (EC 4.3.1.3). Genes: hutH (FHS48_003809, A0A7X0DNP3)
  L-histidine = trans-urocanate + NH4(+) [RHEA:21232]
Step 2 of 3: urocanate hydratase (EC 4.2.1.49). Genes: hutU (FHS48_003805, A0A7W9ZLA3)
  4-imidazolone-5-propanoate = trans-urocanate + H2O [RHEA:13101]
Step 3 of 3: imidazolonepropionase (EC 3.5.2.7). Genes: hutI (FHS48_003807, A0A7X0DNQ4)
  4-imidazolone-5-propanoate + H2O = N-formimidoyl-L-glutamate [RHEA:23660]

Sub-pathway: L-glutamate from N-formimidoyl-L-glutamate (hydrolase route)
Step 1 of 1: formimidoylglutamase (EC 3.5.3.8). Genes: hutG (FHS48_003899, A0A7W9ZK58)
  N-formimidoyl-L-glutamate + H2O = formamide + L-glutamate [RHEA:22492]
